L-isoleucine biosynthesis in Thamnocephalis sphaerospora

Class: Amino-acid biosynthesis. Proteins placed by automatic annotation (unreviewed entries).

Sub-pathway: L-isoleucine from 2-oxobutanoate
Step 1 of 4: acetolactate synthase (EC 2.2.1.6). Genes: THASP1DRAFT_29394 (A0A4P9XRV9)
  2 pyruvate + H(+) = (2S)-2-acetolactate + CO2 [RHEA:25249]
Step 2 of 4: ketol-acid reductoisomerase (NADP(+)) (EC 1.1.1.86); ketol-acid reductoisomerase [NAD(P)(+)] (EC 1.1.1.383). Genes: THASP1DRAFT_34566 (A0A4V1IWU9)
  (2R)-2,3-dihydroxy-3-methylbutanoate + NADP(+) = (2S)-2-acetolactate + NADPH + H(+) [RHEA:22068]
  (2R,3R)-2,3-dihydroxy-3-methylpentanoate + NADP(+) = (S)-2-ethyl-2-hydroxy-3-oxobutanoate + NADPH + H(+) [RHEA:13493]
Step 3 of 4: dihydroxy-acid dehydratase (EC 4.2.1.9). Genes: THASP1DRAFT_30193 (A0A4P9XQ19)
  (2R)-2,3-dihydroxy-3-methylbutanoate = 3-methyl-2-oxobutanoate + H2O [RHEA:24809]
  (2R,3R)-2,3-dihydroxy-3-methylpentanoate = (S)-3-methyl-2-oxopentanoate + H2O [RHEA:27694]

Not placed at a step:
Other members. Genes: THASP1DRAFT_15121 (A0A4P9XTQ6)
